suberin monomers biosynthesis

Organism: Olea europaea var. sylvestris
Source: Oeuropaea_sylvestrisCyc enzyme list, placed on PMN pathways by enzyme name (computationally predicted pathway/genome database)

Identifier: PWY-1121
Pathway class: Metabolic Clusters; Plant Cell Structures
Linked pathways: docosanoyl-CoA -> very long chain fatty acid biosynthesis II; palmitoyl-CoA -> palmitate biosynthesis II (bacteria and plants); oleoyl-CoA -> oleate biosynthesis I (plants); L-phenylalanine -> L-phenylalanine biosynthesis II
Evidence in the reference record: experimental
References: PMID 19525321

Summary (from the reference record of this pathway):
Suberin is a polymeric plant cell wall constituent mainly found in the epidermal tissues of underground plant parts. Suberin consists of two domains, a polyaromatic and a polyaliphatic domain. The polyaromatics are predominately located within the primary cell wall, and the polyaliphatics are located between the primary cell wall and the plasmalemma. The two domains are supposed to be cross-linked. The exact qualitative and quantitative composition of suberin monomers varies in different species. The major monomers found in the potato tuber polyaliphatics are ω-hydroxyacids (mainly 18-hydroxyoleate) and α,ω-diacids (mainly octadecenedioate). The monomers of the polyaromatics are hydroxycinnamic acids and derivatives. N-feruloyltyramine is a major aromatic monomer found in suberized potato tubers. In addition to the aromatics and aliphatics components, glycerol has been reported a major suberin component in potato. The role of glycerol is proposed to interlink aliphatic monomers, and possibly also to link polyaliphatics to polyaromatics, during suberin polymer assembly. The polymerization step of aromatic monomers has been shown to involve a peroxidase reaction. Note that the biosynthesis of suberin aliphatic monomers shares the same upstream reactions with cutin biosynthesis, and the biosynthesis of aromatics shares the same upstream reactions with lignin biosynthesis. Although both suberin and cutin contain aliphatic monomers, suberin differs from cutin by the chain length of aliphatic monomers, which can range from C16 to C32. The pathway depicted here represents the biosynthesis of the major suberin monomers, namely 18-hydroxyoleate, octadecenedioate, and N-feruloyltyramine, characterized in potato, as well as very long chain aliphatic monomers found in many plants.

Reaction steps:
1. L-phenylalanine => trans-cinnamate + ammonium (EC 4.3.1.25, 4.3.1.24; PHENYLALANINE-AMMONIA-LYASE-RXN)
   enzyme: phenylalanine ammonia-lyase, encoded by Oeu015307.1, Oeu010922.1, Oeu036623.1, Oeu055584.1, Oeu055571.1, Oeu050307.1, Oeu014383.1, Oeu045213.2
2. H+ + trans-cinnamate + dioxygen + NADPH => H2O + NADP+ + 4-coumarate (EC 1.14.13.11; TRANS-CINNAMATE-4-MONOOXYGENASE-RXN)
   enzyme: cinnamate 4-hydroxylase, encoded by Oeu000965.1, Oeu015574.1, Oeu011383.2
3. H+ + 4-coumarate + NADPH + dioxygen => trans-caffeate + H2O + NADP+ (EC 1.14.14.96; RXN-1103)
   enzyme: 4-coumarte,NADPH:oxygen oxidoreductase (3-hydroxylating), encoded by Oeu045769.1, Oeu015857.1
4. trans-caffeate + coenzyme A + ATP => (E)-caffeoyl-CoA + AMP + diphosphate (EC 6.2.1.12; RXN-1126)
   no enzyme is linked to this step in the database
5. S-adenosyl-L-methionine + (E)-caffeoyl-CoA => H+ + feruloyl-CoA + S-adenosyl-L-homocysteine (EC 2.1.1.104; CAFFEOYL-COA-O-METHYLTRANSFERASE-RXN)
   enzyme: caffeoyl-CoA O-methyltransferase, encoded by Oeu062949.1, Oeu062950.1, Oeu018436.2, Oeu048537.1, Oeu001773.1, Oeu008697.1, Oeu044304.1
6. S-adenosyl-L-methionine + trans-caffeate => H+ + ferulate + S-adenosyl-L-homocysteine (EC 2.1.1.68; RXN-1104)
   enzyme: caffeate O-methyltransferase, encoded by Oeu014489.1, Oeu064414.1, Oeu064415.1, Oeu061032.1, Oeu018436.2, Oeu028219.2, Oeu053270.1
   follows step 3
7. ferulate + ATP + coenzyme A => feruloyl-CoA + AMP + diphosphate (EC 6.2.1.34; 6.2.1.34-RXN)
   no enzyme is linked to this step in the database
8. feruloyl-CoA + tyramine => H+ + N-feruloyltyramine + coenzyme A (EC 2.3.1.110; TYRAMINE-N-FERULOYLTRANSFERASE-RXN)
   no enzyme is linked to this step in the database
   follows step 5
9. oleoyl-CoA + H2O => H+ + oleate + coenzyme A (EC 3.1.2.2; RXN-9666)
   no enzyme is linked to this step in the database
10. oleate + dioxygen + a reduced [NADPH-hemoprotein reductase] => 18-hydroxyoleate + an oxidized [NADPH-hemoprotein reductase] + H2O (EC 1.14.14.80; RXN-16400)
   no enzyme is linked to this step in the database
11. 18-hydroxyoleate + NADP+ => 18-oxo-oleate + NADPH + H+ (EC 1.1.1; RXN-16416)
   enzyme: 18-hydroxyoleate dehydrogenase, encoded by Oeu004344.1, Oeu026752.1, Oeu011892.1, Oeu031589.1, Oeu047980.1, Oeu001900.1, Oeu036773.1, Oeu026751.1, Oeu002504.2, Oeu002503.1
12. 18-oxo-oleate + NADP+ + H2O => α,ω-9Z-octadecenedioate + NADPH + 2 H+ (EC 1.2.1; RXN-16417)
   no enzyme is linked to this step in the database
13. α,ω-9Z-octadecenedioate + coenzyme A + ATP => ω-carboxy-(9Z)-octadec-9-enoyl-CoA + diphosphate + AMP (EC 6.2.1.3; RXN-16418)
   no enzyme is linked to this step in the database
14. palmitoyl-CoA + H2O => H+ + palmitate + coenzyme A (EC 3.1.2.2; PALMITOYL-COA-HYDROLASE-RXN)
   enzyme: palmitoyl-CoA thioesterase, encoded by Oeu013903.1, Oeu037304.1, Oeu037305.1, Oeu013518.1, Oeu015706.1, Oeu011765.1
15. palmitate + dioxygen + a reduced [NADPH-hemoprotein reductase] => 16-hydroxypalmitate + an oxidized [NADPH-hemoprotein reductase] + H2O (EC 1.14.14.80; RXN-16398)
   no enzyme is linked to this step in the database
16. 16-hydroxypalmitate + coenzyme A + ATP => 16-hydroxypalmitoyl-CoA + diphosphate + AMP (EC 6.2.1.3; RXN-16389)
   no enzyme is linked to this step in the database
17. docosanoyl-CoA + NADPH + dioxygen + H+ => 22-hydroxy-docosanoyl-CoA + NADP+ + H2O (EC 1.14.13; RXN-12155)
   no enzyme is linked to this step in the database
18. 22-hydroxy-docosanoyl-CoA + NADP+ => 22-oxo-docosanoyl-CoA + NADPH + H+ (EC 1.1.1; RXN-12156)
   no enzyme is linked to this step in the database
19. 22-oxo-docosanoyl-CoA + NADP+ + H2O => 22-carboxy-docosanoyl-CoA + NADPH + 2 H+ (EC 1.2.1; RXN-12157)
   no enzyme is linked to this step in the database

Genes (42): Oeu015307.1, Oeu010922.1, Oeu036623.1, Oeu055584.1, Oeu055571.1, Oeu050307.1, Oeu014383.1, Oeu045213.2, Oeu000965.1, Oeu015574.1, Oeu011383.2, Oeu045769.1, Oeu015857.1, Oeu062949.1, Oeu062950.1, Oeu018436.2, Oeu048537.1, Oeu001773.1, Oeu008697.1, Oeu044304.1, Oeu014489.1, Oeu064414.1, Oeu064415.1, Oeu061032.1, Oeu028219.2, Oeu053270.1, Oeu004344.1, Oeu026752.1, Oeu011892.1, Oeu031589.1, Oeu047980.1, Oeu001900.1, Oeu036773.1, Oeu026751.1, Oeu002504.2, Oeu002503.1, Oeu013903.1, Oeu037304.1, Oeu037305.1, Oeu013518.1, Oeu015706.1, Oeu011765.1
